Organism: Amycolatopsis antarctica. Proteins placed by automatic annotation (unreviewed entries).

Sub-pathway: heme O from protoheme
Step 1 of 1: heme o synthase (EC 2.5.1.141). Genes: ctaB (CFN78_15305, A0A263D1Y8)
  heme b + (2E,6E)-farnesyl diphosphate + H2O = Fe(II)-heme o + diphosphate [RHEA:28070]

Pathway: heme O biosynthesis (porphyrin-containing compound metabolism) in Amycolatopsis antarctica.
